Pathway: Glycerophospholipid metabolism - Thermococcus chitonophagus
KEGG pathway tch00564
Organism: Thermococcus chitonophagus (Prokaryotes > Archaea > Methanobacteriota > Thermococcus)
The steps and any description are KEGG's general ones. This genome's genes are matched to them by orthology.
Class: Metabolism > Lipid metabolism

## Reactions
  sn-Glycero-3-phosphocholine => sn-Glycerol 3-phosphate + Choline. sn-Glycero-3-phosphocholine + H2O <=> Choline + sn-Glycerol 3-phosphate (R01030, EC 3.1.4.46). Catalysed by glycerophosphoryl diester phosphodiesterase: CHITON_0054.
  Glycerone phosphate => sn-Glycerol 1-phosphate. sn-Glycerol 1-phosphate + NAD+ <=> Glycerone phosphate + NADH + H+ (R05679, EC 1.1.1.261). Catalysed by glycerol-1-phosphate dehydrogenase [NAD(P)+]: CHITON_1695.
  sn-Glycerol 1-phosphate => 3-(O-Geranylgeranyl)-sn-glycerol 1-phosphate. Geranylgeranyl diphosphate + sn-Glycerol 1-phosphate <=> Diphosphate + 3-(O-Geranylgeranyl)-sn-glycerol 1-phosphate (R04158, EC 2.5.1.41). Catalysed by phosphoglycerol geranylgeranyltransferase: CHITON_1469.
  3-(O-Geranylgeranyl)-sn-glycerol 1-phosphate => 2,3-Bis-(O-geranylgeranyl)-sn-glycerol 1-phosphate. Geranylgeranyl diphosphate + 3-(O-Geranylgeranyl)-sn-glycerol 1-phosphate <=> Diphosphate + 2,3-Bis-(O-geranylgeranyl)-sn-glycerol 1-phosphate (R04520, EC 2.5.1.42). Catalysed by geranylgeranylglycerol-phosphate geranylgeranyltransferase: CHITON_0105.
  2,3-Bis-(O-geranylgeranyl)-sn-glycerol 1-phosphate => CDP-2,3-bis-(O-geranylgeranyl)-sn-glycerol. CTP + 2,3-Bis-(O-geranylgeranyl)-sn-glycerol 1-phosphate <=> Diphosphate + CDP-2,3-bis-(O-geranylgeranyl)-sn-glycerol (R08966, EC 2.7.7.67). Catalysed by CDP-2,3-bis-(O-geranylgeranyl)-sn-glycerol synthase: CHITON_1171.
  2,3-Bis-(O-geranylgeranyl)-sn-glycerol 1-phosphate => 2,3-Bis-(O-phytanyl)-sn-glycerol 1-phosphate. 2,3-Bis-(O-phytanyl)-sn-glycerol 1-phosphate + 8 NAD+ <=> 2,3-Bis-(O-geranylgeranyl)-sn-glycerol 1-phosphate + 8 NADH + 8 H+ (R10325, EC 1.3.1.101). Catalysed by digeranylgeranylglycerophospholipid reductase: CHITON_0316.
  2,3-Bis-(O-geranylgeranyl)-sn-glycerol 1-phosphate => 2,3-Bis-(O-phytanyl)-sn-glycerol 1-phosphate. 2,3-Bis-(O-phytanyl)-sn-glycerol 1-phosphate + 8 NADP+ <=> 2,3-Bis-(O-geranylgeranyl)-sn-glycerol 1-phosphate + 8 NADPH + 8 H+ (R10326, EC 1.3.1.101). Catalysed by digeranylgeranylglycerophospholipid reductase: CHITON_0316.
  2,3-Bis-(O-geranylgeranyl)-sn-glycerol 1-phosphate => 2,3-Bis-(O-phytanyl)-sn-glycerol 1-phosphate. 2,3-Bis-(O-phytanyl)-sn-glycerol 1-phosphate + Acceptor <=> 2,3-Bis-(O-geranylgeranyl)-sn-glycerol 1-phosphate + Reduced acceptor (R10331, EC 1.3.7.11). Catalysed by digeranylgeranylglycerophospholipid reductase: CHITON_0316.
  Glycerone phosphate => sn-Glycerol 1-phosphate. sn-Glycerol 1-phosphate + NADP+ <=> Glycerone phosphate + NADPH + H+ (R05680, EC 1.1.1.261). Catalysed by glycerol-1-phosphate dehydrogenase [NAD(P)+]: CHITON_1695.
  sn-Glycerol 3-phosphate <=> Glycerone phosphate. sn-Glycerol 3-phosphate + FAD <=> Glycerone phosphate + FADH2 (R00848, EC 1.1.5.3). Catalysed by glycerol-3-phosphate dehydrogenase: CHITON_0050.
  sn-Glycero-3-phosphoethanolamine => Ethanolamine + sn-Glycerol 3-phosphate. sn-Glycero-3-phosphoethanolamine + H2O <=> Ethanolamine + sn-Glycerol 3-phosphate (R01470, EC 3.1.4.46). Catalysed by glycerophosphoryl diester phosphodiesterase: CHITON_0054.
